Organism: Anthoceros agrestis
Source: MapMan bin assignment (PLAZA 5.0)

Genes assigned to this bin (1):
- AagrBONN_evm.TU.Sc2ySwM_117.841

MapMan bin: Protein homeostasis > ubiquitin-proteasome system > 26S proteasome > 20S core particle > beta-type components > component beta type-5
Identifier: 19.2.5.1.2.5
Parent bin: Protein homeostasis > ubiquitin-proteasome system > 26S proteasome > 20S core particle > beta-type components
